One subsystem of EMBL GEMs Mariniblastus fucicola FC18, a genome-scale metabolic model of Mariniblastus fucicola FC18: 34 reactions and 27 genes.
The model file names no subsystems; reactions are grouped by the subsystem or pathway that their identifiers have in BiGG, VMH, KEGG or MetaCyc, so a group may be only a fragment of its pathway.

- N2-Acetyl-L-ornithine + H2O => Acetate + Ornithine in the cytosol. Acetylornithine deacetylase (EC 3.5.1.16), encoded by WP_075081730.1 or WP_075082184.1.
- S-Adenosyl-L-methionine + H+ => S-Adenosylmethioninamine + CO2 in the cytosol. Adenosylmethionine decarboxylase (EC 4.1.1.50), no gene assigned.
- S-Adenosylmethioninamine + Putrescine => 5-Methylthioadenosine + H+ + Spermidine in the cytosol. Spermidine synthase (EC 2.5.1.16), encoded by WP_075085205.1 or WP_084416858.1.
- 5-Methylthioadenosine + H2O => 5-Methylthio-D-ribose + Adenine in the cytosol. Methylthioadenosine nucleosidase (EC 3.2.2.9), encoded by WP_084417196.1.
- 5-Methylthio-D-ribose + ATP => ADP + H+ + 5-Methylthio-5-deoxy-D-ribose 1-phosphate in the cytosol. 5-methylthioribose kinase (EC 2.7.1.100), no gene assigned.
- 5-Methylthio-5-deoxy-D-ribose 1-phosphate <=> 5-Methylthio-5-deoxy-D-ribulose 1-phosphate in the cytosol. 5-methylthioribose-1-phosphate isomerase (EC 5.3.1.23), encoded by WP_075081646.1.
- 5-Methylthio-5-deoxy-D-ribulose 1-phosphate => H2O + 2,3-diketo-5-methylthio-1-phosphopentane in the cytosol. 5-Methylthio-5-deoxy-D-ribulose 1-phosphate dehydratase (EC 4.2.1.109), encoded by WP_084416996.1.
- H2O + O2 + 2,3-diketo-5-methylthio-1-phosphopentane => Formate + 2 H+ + Phosphate + 2-keto-4-methylthiobutyrate in the cytosol. 2,3-diketo-5-methylthio-1-phosphopentane degradation reaction, no gene assigned.
- L-Glutamate + 2-keto-4-methylthiobutyrate => 2-Oxoglutarate + L-Methionine in the cytosol. 2-keto-4-methylthiobutyrate transamination (EC 2.6.1.5, 2.6.1.57), no gene assigned.
- 4-Aminobutanoate + 2-Oxoglutarate => L-Glutamate + Succinic semialdehyde in the cytosol. 4-aminobutyrate transaminase (EC 2.6.1.19), encoded by WP_075081977.1 or WP_087149667.1.
- Acetyl-CoA + L-Glutamate => N-Acetyl-L-glutamate + CoA + H+ in the cytosol. N-acetylglutamate synthase (EC 2.3.1.1), encoded by WP_075082071.1 or WP_075086195.1.
- N-Acetyl-L-glutamate + ATP => N-Acetyl-L-glutamyl 5-phosphate + ADP in the cytosol. Acetylglutamate kinase (EC 2.7.2.8), encoded by WP_075082273.1.
- N-Acetyl-L-glutamate 5-semialdehyde + NADP+ + Phosphate <=> N-Acetyl-L-glutamyl 5-phosphate + H+ + NADPH in the cytosol. N-acetyl-g-glutamyl-phosphate reductase (EC 1.2.1.38), encoded by WP_075086194.1.
- N2-Acetyl-L-ornithine + 2-Oxoglutarate <=> N-Acetyl-L-glutamate 5-semialdehyde + L-Glutamate in the cytosol. Acetylornithine transaminase (EC 2.6.1.11), encoded by WP_075081977.1.
- N-Acetyl-L-glutamate 5-semialdehyde + H2O => Acetate + L-Glutamate 5-semialdehyde in the cytosol. N-acetylornithine deacetylase, encoded by WP_075081730.1 or WP_075082184.1.
- ATP + L-Glutamate => ADP + L-Glutamate 5-phosphate in the cytosol. Glutamate 5-kinase (EC 2.7.2.11), encoded by WP_075083269.1.
- L-Glutamate 5-phosphate + H+ + NADPH => L-Glutamate 5-semialdehyde + NADP+ + Phosphate in the cytosol. Glutamate-5-semialdehyde dehydrogenase (EC 1.2.1.41), encoded by WP_087149597.1.
- H2O + NAD+ + Succinic semialdehyde => 2 H+ + NADH + Succinate in the cytosol. Succinate-semialdehyde dehydrogenase (NAD) (EC 1.2.1.24), encoded by WP_075085992.1.
- H2O + NADP+ + Succinic semialdehyde => 2 H+ + NADPH + Succinate in the cytosol. Succinate-semialdehyde dehydrogenase (NADP) (EC 1.2.1.79), encoded by WP_075085992.1.
- 2-Oxoglutarate + Putrescine => 4-Aminobutanal + L-Glutamate in the cytosol. Putrescine Transaminase (EC 2.6.1.82), encoded by WP_075081977.1.
- 4-Aminobutanal + H2O + NAD+ => 4-Aminobutanoate + 2 H+ + NADH in the cytosol. Aminobutyraldehyde dehydrogenase (EC 1.2.1.3), encoded by WP_075085307.1.
- 2-Oxoglutarate + N2-Succinyl-L-ornithine => L-Glutamate + N2-Succinyl-L-glutamate 5-semialdehyde in the cytosol. Succinylornithine transaminase (EC 2.6.1.81), encoded by WP_075082032.1.
- H2O + NAD+ + N2-Succinyl-L-glutamate 5-semialdehyde => 2 H+ + NADH + N2-Succinyl-L-glutamate in the cytosol. Succinylglutamic semialdehyde dehydrogenase (EC 1.2.1.71), encoded by WP_075081801.1.
- H2O + N2-Succinyl-L-glutamate => L-Glutamate + Succinate in the cytosol. Succinylglutamate desuccinylase (EC 3.5.1.96), no gene assigned.
- L-Aspartate + ATP + L-Citrulline => AMP + N(omega)-(L-Arginino)succinate + H+ + Diphosphate in the cytosol. Argininosuccinate synthase (EC 6.3.4.5), encoded by WP_075083116.1.
- N(omega)-(L-Arginino)succinate <=> L-Arginine + Fumarate in the cytosol. Argininosuccinate lyase (EC 4.3.2.1), encoded by WP_075082727.1.
- L-Arginine + H+ => Agmatine + CO2 in the cytosol. Arginine decarboxylase (EC 4.1.1.19), encoded by WP_075085332.1.
- L-Arginine + Succinyl-CoA => CoA + H+ + N2-Succinyl-L-arginine in the cytosol. Arginine succinyltransferase (EC 2.3.1.109), encoded by WP_075081800.1.
- 2 H+ + 2 H2O + N2-Succinyl-L-arginine => CO2 + 2 Ammonium + N2-Succinyl-L-ornithine in the cytosol. Succinylarginine dihydrolase (EC 3.5.3.23), encoded by WP_075082032.1.
- 2 ATP + L-Glutamine + H2O + Bicarbonate => 2 ADP + Carbamoyl phosphate + L-Glutamate + 2 H+ + Phosphate in the cytosol. Carbamoyl-phosphate synthase (glutamine-hydrolysing) (EC 6.3.5.5), encoded by WP_075082725.1 or (WP_075082725.1 and WP_075085125.1).
- 1-Pyrroline-5-carboxylate + 2 H2O + NAD+ => L-Glutamate + H+ + NADH in the cytosol. 1-pyrroline-5-carboxylate dehydrogenase (EC 1.5.1.12), encoded by WP_075085206.1.
- 1-Pyrroline-5-carboxylate + 2 H+ + NADPH => NADP+ + L-Proline in the cytosol. Pyrroline-5-carboxylate reductase (EC 1.5.1.2), encoded by WP_075085606.1.
- FAD + L-Proline => 1-Pyrroline-5-carboxylate + FADH2 + H+ in the cytosol. Proline dehydrogenase (EC 1.5.99.8), encoded by WP_075085206.1.
- 1-Pyrroline-5-carboxylate + 2 H+ + NADH => NAD+ + L-Proline in the cytosol. Pyrroline-5-carboxylate reductase(nadh) (EC 1.5.99.8), encoded by WP_075085606.1.

Subsystem: Arginine and proline metabolism